Organism: Glaciibacter superstes SW19, genome GCF_030866825.1 (Actinomycetota); 3 of 8 orthologous groups of one pathway present.

- CysC, Adenylylsulfate kinase (COG0529; EC 2.7.1.25): QU604_RS02825 (WP_308467286.1, 184 aa)
- CysE, Serine acetyltransferase (COG1045; EC 2.3.1.30): QU604_RS07800 (WP_308468238.1, 197 aa)
- CysK, Cysteine synthase (COG0031; EC 2.5.1.47): QU604_RS07805 (WP_308468239.1, 312 aa), QU604_RS17830 (WP_308465950.1, 454 aa)
Not found in this genome: CysN (COG2895), MET3 (COG2046), CysH (COG0175), CysJ (COG0369), CysI (COG0155)

Pathway or system: Cysteine biosynthesis.
